Organism: Brachypodium distachyon
Source: BrachyCyc Gramene table (computationally predicted pathway/genome database)

Reaction steps:
1. L-phenylalanine => trans-cinnamate + ammonium (EC 4.3.1.25, 4.3.1.24)
   no enzyme is linked to this step in the database
2. H+ + trans-cinnamate + dioxygen + NADPH => H2O + NADP+ + 4-coumarate (EC 1.14.13.11)
   enzyme: heme binding, encoded by BRADI3G03910
3. H+ + 4-coumarate + NADPH + dioxygen => trans-caffeate + H2O + NADP+ (EC 1.14.14.96)
   no enzyme is linked to this step in the database
4. trans-caffeate + coenzyme A + ATP => (E)-caffeoyl-CoA + AMP + diphosphate (EC 6.2.1.12)
   enzyme: unnamed (annotated "metabolic process"), encoded by BRADI5G04760, BRADI3G34531, BRADI3G18960, BRADI1G31320, BRADI3G37300, BRADI1G04830, BRADI4G29410, BRADI3G52350, BRADI3G05750, BRADI1G76280
5. S-adenosyl-L-methionine + (E)-caffeoyl-CoA => H+ + feruloyl-CoA + S-adenosyl-L-homocysteine (EC 2.1.1.104)
   enzyme: O-methyltransferase activity, encoded by BRADI1G48370, BRADI3G16950
6. S-adenosyl-L-methionine + trans-caffeate => H+ + ferulate + S-adenosyl-L-homocysteine (EC 2.1.1.68)
   enzyme: O-methyltransferase activity, encoded by BRADI1G14870, BRADI3G16530, BRADI2G02380, BRADI2G02390
   follows step 3
7. ferulate + ATP + coenzyme A => feruloyl-CoA + AMP + diphosphate (EC 6.2.1.34)
   no enzyme is linked to this step in the database
8. feruloyl-CoA + tyramine => H+ + N-feruloyltyramine + coenzyme A (EC 2.3.1.110)
   no enzyme is linked to this step in the database
   follows step 5
9. oleoyl-CoA + H2O => H+ + oleate + coenzyme A (EC 3.1.2.2)
   no enzyme is linked to this step in the database
10. oleate + dioxygen + a reduced [NADPH-hemoprotein reductase] => 18-hydroxyoleate + an oxidized [NADPH-hemoprotein reductase] + H2O (EC 1.14.14.80)
   no enzyme is linked to this step in the database
11. 18-hydroxyoleate + NADP+ => 18-oxo-oleate + NADPH + H+ (EC 1.1.1)
   no enzyme is linked to this step in the database
12. 18-oxo-oleate + NADP+ + H2O => α,ω-9Z-octadecenedioate + NADPH + 2 H+ (EC 1.2.1)
   no enzyme is linked to this step in the database
13. α,ω-9Z-octadecenedioate + coenzyme A + ATP => ω-carboxy-(9Z)-octadec-9-enoyl-CoA + diphosphate + AMP (EC 6.2.1.3)
   no enzyme is linked to this step in the database
14. palmitoyl-CoA + H2O => H+ + palmitate + coenzyme A (EC 3.1.2.2)
   no enzyme is linked to this step in the database
15. palmitate + dioxygen + a reduced [NADPH-hemoprotein reductase] => 16-hydroxypalmitate + an oxidized [NADPH-hemoprotein reductase] + H2O (EC 1.14.14.80)
   no enzyme is linked to this step in the database
16. 16-hydroxypalmitate + coenzyme A + ATP => 16-hydroxypalmitoyl-CoA + diphosphate + AMP (EC 6.2.1.3)
   no enzyme is linked to this step in the database
17. docosanoyl-CoA + NADPH + dioxygen + H+ => 22-hydroxy-docosanoyl-CoA + NADP+ + H2O (EC 1.14.13)
   no enzyme is linked to this step in the database
18. 22-hydroxy-docosanoyl-CoA + NADP+ => 22-oxo-docosanoyl-CoA + NADPH + H+ (EC 1.1.1)
   no enzyme is linked to this step in the database
19. 22-oxo-docosanoyl-CoA + NADP+ + H2O => 22-carboxy-docosanoyl-CoA + NADPH + 2 H+ (EC 1.2.1)
   no enzyme is linked to this step in the database

Genes (17): BRADI3G03910, BRADI5G04760, BRADI3G34531, BRADI3G18960, BRADI1G31320, BRADI3G37300, BRADI1G04830, BRADI4G29410, BRADI3G52350, BRADI3G05750, BRADI1G76280, BRADI1G48370, BRADI3G16950, BRADI1G14870, BRADI3G16530, BRADI2G02380, BRADI2G02390

This is the pathway suberin biosynthesis

Identifier: PWY-1121
Pathway class: Metabolic Clusters; Plant Cell Structures
Linked pathways: docosanoyl-CoA -> very long chain fatty acid biosynthesis; palmitoyl-CoA -> palmitate biosynthesis II (type II fatty acid synthase); oleoyl-CoA -> oleate biosynthesis I (plants); L-phenylalanine -> phenylalanine biosynthesis II
Evidence in the reference record: experimental
References: PMID 19525321

Summary (from the reference record of this pathway):
Suberin is a polymeric plant cell wall constituent mainly found in the epidermal tissues of underground plant parts. Suberin consists of two domains, a polyaromatic and a polyaliphatic domain. The polyaromatics are predominately located within the primary cell wall, and the polyaliphatics are located between the primary cell wall and the plasmalemma. The two domains are supposed to be cross-linked. The exact qualitative and quantitative composition of suberin monomers varies in different species. The major monomers found in the potato tuber polyaliphatics are ω-hydroxyacids (mainly 18-hydroxyoleate) and α,ω-diacids (mainly octadecenedioate). The monomers of the polyaromatics are hydroxycinnamic acids and derivatives. N-feruloyltyramine is a major aromatic monomer found in suberized potato tubers. In addition to the aromatics and aliphatics components, glycerol has been reported a major suberin component in potato. The role of glycerol is proposed to interlink aliphatic monomers, and possibly also to link polyaliphatics to polyaromatics, during suberin polymer assembly. The polymerization step of aromatic monomers has been shown to involve a peroxidase reaction. Note that the biosynthesis of suberin aliphatic monomers shares the same upstream reactions with cutin biosynthesis, and the biosynthesis of aromatics shares the same upstream reactions with lignin biosynthesis. Although both suberin and cutin contain aliphatic monomers, suberin differs from cutin by the chain length of aliphatic monomers, which can range from C16 to C32. The pathway depicted here represents the biosynthesis of the major suberin monomers, namely 18-hydroxyoleate, octadecenedioate, and N-feruloyltyramine, characterized in potato, as well as very long chain aliphatic monomers found in many plants.
